Sulfur metabolism in Cyclobacterium qasimii M12 11B
Subsystem of EMBL GEMs Cyclobacterium qasimii M12 11B, a genome-scale metabolic model of Cyclobacterium qasimii M12 11B. It holds 4 reactions and 5 genes.
The model file names no subsystems; reactions are grouped by the subsystem or pathway that their identifiers have in BiGG, VMH, KEGG or MetaCyc, so a group may be only a fragment of its pathway.

1. Adenosine 5'-phosphosulfate reductase;, EC 1.8.4.10
   Adenosine 5'-phosphosulfate + Reduced thioredoxin => AMP + 2 H+ + Sulfite + Oxidized thioredoxin  (cytosol)
   Genes: WP_020889453.1 or WP_020893337.1

2. Sulfite reductase (NADPH2), EC 1.8.1.2
   5 H+ + 3 NADPH + Sulfite => 3 H2O + Hydrogen sulfide + 3 NADP+  (cytosol)
   Genes: WP_020889913.1 and WP_020893336.1

3. FMNH2 dependent monooxygenase
   Reduced FMN + O2 + Taurine => Aminoacetaldehyde + FMN + H+ + H2O + Sulfite  (cytosol)

4. Aminoacetaldehyde oxidation
   Aminoacetaldehyde + H2O + NAD+ => Glycine + 2 H+ + NADH  (cytosol)
   Genes: WP_051160183.1

Genes: WP_051160183.1, WP_020889453.1, WP_020893337.1, WP_020889913.1, WP_020893336.1